MapMan bin: Nucleotide metabolism > purines > catabolism > 5'-nucleotidase
Species: Micromonas commoda
Database: MapMan bin assignment (PLAZA 5.0)
Identifier: 6.1.5.1
Parent bin: Nucleotide metabolism > purines > catabolism

Genes assigned to this bin (1):
- MCO02G255
